One subsystem of EMBL GEMs Auricoccus indicus S31, a genome-scale metabolic model of Auricoccus indicus S31: 9 reactions and 4 genes.
The model file names no subsystems; reactions are grouped by the subsystem or pathway that their identifiers have in BiGG, VMH, KEGG or MetaCyc, so a group may be only a fragment of its pathway.

1. Alkaline phosphatase  Dihydroneopterin, EC 3.1.3.1
   2-Amino-4-hydroxy-6-(erythro-1,2,3-trihydroxypropyl)dihydropteridine triphosphate + 3 H2O → Dihydroneopterin + 2 H+ + 3 Phosphate  (cytosol)
   Genes: WP_083705915.1

2. Glycolaldehyde dehydrogenase, EC 1.2.1.21
   Glycolaldehyde + H2O + Nicotinamide adenine dinucleotide → Glycolate + 2 H+ + Nicotinamide adenine dinucleotide - reduced  (cytosol)

3. 2-amino-4-hydroxy-6-hydroxymethyldihydropteridine diphosphokinase
   ATP + 2 Amino 4 hydroxy 6 hydroxymethyl 7 8 dihydropteridine → AMP + H+ + 2 Amino 4 hydroxy 6 hydroxymethyl 7 8 dihydropteridine diphosphate  (cytosol)
   Genes: WP_077140996.1

4. Dihydropteroate synthase, EC 2.5.1.15
   4-Aminobenzoate + 2 Amino 4 hydroxy 6 hydroxymethyl 7 8 dihydropteridine diphosphate → Dihydropteroate + Diphosphate  (cytosol)

5. Methylenetetrahydrofolate dehydrogenase (NADP), EC 1.5.1.5
   5,10-Methylenetetrahydrofolate + Nicotinamide adenine dinucleotide phosphate ⇌ 5,10-Methenyltetrahydrofolate + Nicotinamide adenine dinucleotide phosphate - reduced  (cytosol)
   Genes: WP_077139993.1

6. Methenyltetrahydrofolate cyclohydrolase, EC 3.5.4.9
   H2O + 5,10-Methenyltetrahydrofolate ⇌ 10-Formyltetrahydrofolate + H+  (cytosol)
   Genes: WP_077139993.1

7. Formyltetrahydrofolate deformylase, EC 3.5.1.10
   10-Formyltetrahydrofolate + H2O → Formate + H+ + 5,6,7,8-Tetrahydrofolate  (cytosol)
   Genes: WP_077139989.1

8. Formate-tetrahydrofolate ligase, EC 6.3.4.3
   ATP + Formate + 5,6,7,8-Tetrahydrofolate → 10-Formyltetrahydrofolate + ADP + Phosphate  (cytosol)
   Genes: WP_077139993.1

9. 5,10-methylenetetrahydrofolate reductase (NADH), EC 1.5.1.20
   H+ + 5,10-Methylenetetrahydrofolate + Nicotinamide adenine dinucleotide - reduced → 5-Methyltetrahydrofolate + Nicotinamide adenine dinucleotide  (cytosol)

Subsystem: Folate Metabolism